5-phospho-alpha-D-ribose 1-diphosphate biosynthesis in Lachnotalea glycerini

Class: Metabolic intermediate biosynthesis. Proteins placed by automatic annotation (unreviewed entries).

Member: phosphopentomutase (EC 5.4.2.7). Genes: deoB (CG710_010240, A0A371JF47)
  2-deoxy-alpha-D-ribose 1-phosphate = 2-deoxy-D-ribose 5-phosphate [RHEA:27658]
  alpha-D-ribose 1-phosphate = D-ribose 5-phosphate [RHEA:18793]
